Pantoea.stewartii_5_model (LanCong07/maize): Transport
Organism: Pantoea stewartii
31 reactions.
The model file names no subsystems; reactions are grouped by the subsystem or pathway that their identifiers have in BiGG, VMH, KEGG or MetaCyc, so a group may be only a fragment of its pathway.

reaction | equation | compartment | EC | gene rule | PMID
Acetate reversible transport via proton symport | Acetate [cytosol] + H+ [extracellular space] => Acetate [extracellular space] + H+ [cytosol] | several | - | - | -
AMP transport inout via proton symport | AMP [extracellular space] + H+ [extracellular space] => AMP [cytosol] + H+ [cytosol] | several | - | - | -
L asparagine reversible transport via proton symport | L-Asparagine [extracellular space] + H+ [extracellular space] => L-Asparagine [cytosol] + H+ [cytosol] | several | - | - | -
L aspartate reversible transport via proton symport | L-Aspartate [extracellular space] + H+ [extracellular space] => L-Aspartate [cytosol] + H+ [cytosol] | several | - | - | -
CMP transport inout via proton symport | CMP [extracellular space] + H+ [extracellular space] => CMP [cytosol] + H+ [cytosol] | several | - | - | -
Cys Gly transport in via symport | Cys Gly [extracellular space] + H+ [extracellular space] => Cys Gly [cytosol] + H+ [cytosol] | several | - | - | -
Copper transport via ABC system | ATP [cytosol] + Copper [extracellular space] + H2O [cytosol] => ADP [cytosol] + Copper [cytosol] + H+ [cytosol] + Phosphate [cytosol] | several | 3.6.3.4 | - | -
Folate transport via proton simport | Folate [extracellular space] + H+ [extracellular space] => Folate [cytosol] + H+ [cytosol] | several | - | - | -
Galactose transport via PTS | D-Galactose [extracellular space] + Phosphoenolpyruvate [cytosol] <=> D-Galactose 6-phosphate [cytosol] + Pyruvate [cytosol] | several | - | - | -
GMP transport inout via proton symport | GMP [extracellular space] + H+ [extracellular space] => GMP [cytosol] + H+ [cytosol] | several | - | - | -
L-histidine transport via ABC system | ATP [cytosol] + H2O [cytosol] + L-Histidine [extracellular space] => ADP [cytosol] + H+ [cytosol] + L-Histidine [cytosol] + Phosphate [cytosol] | several | 3.6.3.21 | - | -
L isoleucine reversible transport via proton symport | H+ [extracellular space] + L-Isoleucine [extracellular space] => H+ [cytosol] + L-Isoleucine [cytosol] | several | - | - | -
L leucine reversible transport via proton symport | H+ [extracellular space] + L-Leucine [extracellular space] => H+ [cytosol] + L-Leucine [cytosol] | several | - | - | -
MALTHPabc | ATP [cytosol] + H2O [cytosol] + Maltoheptaose [extracellular space] => ADP [cytosol] + H+ [cytosol] + Maltoheptaose [cytosol] + Phosphate [cytosol] | several | - | - | -
Magnesium transport via ABC system | ATP [cytosol] + H2O [cytosol] + Magnesium [extracellular space] => ADP [cytosol] + H+ [cytosol] + Magnesium [cytosol] + Phosphate [cytosol] | several | 3.6.3.2 | - | -
Manganese transport in via proton symport | H+ [extracellular space] + Manganese [extracellular space] => H+ [cytosol] + Manganese [cytosol] | several | - | - | -
Nitrite transport out via proton antiport | H+ [extracellular space] + Nitrite [cytosol] => H+ [cytosol] + Nitrite [extracellular space] | several | - | - | -
L phenylalanine reversible transport via proton symport | H+ [extracellular space] + L-Phenylalanine [extracellular space] => H+ [cytosol] + L-Phenylalanine [cytosol] | several | - | - | -
Riboflavin transport in via proton symport | H+ [extracellular space] + Riboflavin C17H20N4O6 [extracellular space] => H+ [cytosol] + Riboflavin C17H20N4O6 [cytosol] | several | - | - | -
L serine reversible transport via proton symport | H+ [extracellular space] + L-Serine [extracellular space] => H+ [cytosol] + L-Serine [cytosol] | several | - | - | -
L threonine reversible transport via proton symport | H+ [extracellular space] + L-Threonine [extracellular space] => H+ [cytosol] + L-Threonine [cytosol] | several | - | - | -
L tryptophan reversible transport via proton symport | H+ [extracellular space] + L-Tryptophan [extracellular space] => H+ [cytosol] + L-Tryptophan [cytosol] | several | - | - | -
L tyrosine reversible transport via proton symport | H+ [extracellular space] + L-Tyrosine [extracellular space] => H+ [cytosol] + L-Tyrosine [cytosol] | several | - | - | -
L valine reversible transport via proton symport | H+ [extracellular space] + L-Valine [extracellular space] => H+ [cytosol] + L-Valine [cytosol] | several | - | - | -
Boundary reactions, extracellular space, both ways: Coenzyme A; Chloride; Dihydroxyacetone; 1-deoxy-D-xylulose; Iron (Fe3+).
Boundary reactions, cytosol, both ways: Co2+.
Boundary reactions, extracellular space, leaves the system: Octacosanoyl-CoA.